A KEGG organism pathway
Organism: Candidatus Protofrankia datiscae (Prokaryotes > Bacteria > Actinomycetota > Protofrankia)
Derived from the reference map by orthology, which does not show that the pathway is active here.

Reaction sequence 1
1) beta-D-Glucose 6-phosphate => D-Glucono-1,5-lactone 6-phosphate. beta-D-Glucose 6-phosphate + NADP+ <=> D-Glucono-1,5-lactone 6-phosphate + NADPH + H+ (R02736, EC 1.1.1.363, 1.1.1.49). Catalysed by glucose-6-phosphate 1-dehydrogenase: FsymDg_1706. Alternatively: beta-D-Glucose 6-phosphate + NAD+ <=> D-Glucono-1,5-lactone 6-phosphate + NADH + H+ (R10907, EC 1.1.1.363). Catalysed by glucose-6-phosphate 1-dehydrogenase: FsymDg_1706.
2) D-Glucono-1,5-lactone 6-phosphate => 6-Phospho-D-gluconate. D-Glucono-1,5-lactone 6-phosphate + H2O <=> 6-Phospho-D-gluconate (R02035, EC 3.1.1.31). Catalysed by 6-phosphogluconolactonase: FsymDg_1704.
3) 6-Phospho-D-gluconate => D-Ribulose 5-phosphate. 6-Phospho-D-gluconate + NADP+ <=> D-Ribulose 5-phosphate + CO2 + NADPH + H+ (R01528, EC 1.1.1.44). Catalysed by 6-phosphogluconate dehydrogenase: FsymDg_1326. Alternatively: 6-Phospho-D-gluconate + NAD+ <=> D-Ribulose 5-phosphate + CO2 + NADH + H+ (R10221, EC 1.1.1.343). Catalysed by 6-phosphogluconate dehydrogenase: FsymDg_1326.
4) D-Ribulose 5-phosphate <=> D-Xylulose 5-phosphate (R01529, EC 5.1.3.1). Catalysed by ribulose-phosphate 3-epimerase: FsymDg_3301.
5) From the product of step 3: D-Ribulose 5-phosphate <=> D-Ribose 5-phosphate. D-Ribose 5-phosphate <=> D-Ribulose 5-phosphate (R01056, EC 5.3.1.6). Catalysed by ribose 5-phosphate isomerase B: FsymDg_1500, FsymDg_1902.
6) D-Ribose 5-phosphate + D-Xylulose 5-phosphate <=> Sedoheptulose 7-phosphate + D-Glyceraldehyde 3-phosphate. Sedoheptulose 7-phosphate + D-Glyceraldehyde 3-phosphate <=> D-Ribose 5-phosphate + D-Xylulose 5-phosphate (R01641, EC 2.2.1.1). Catalysed by transketolase: FsymDg_1639, FsymDg_2441.
7) Sedoheptulose 7-phosphate + D-Glyceraldehyde 3-phosphate <=> D-Erythrose 4-phosphate + D-Fructose 6-phosphate (R08575, EC 2.2.1.2). Catalysed by transaldolase: FsymDg_1707.
8) D-Erythrose 4-phosphate + D-Xylulose 5-phosphate <=> D-Fructose 6-phosphate + D-Glyceraldehyde 3-phosphate. D-Fructose 6-phosphate + D-Glyceraldehyde 3-phosphate <=> D-Erythrose 4-phosphate + D-Xylulose 5-phosphate (R01067, EC 2.2.1.1). Catalysed by transketolase: FsymDg_1639, FsymDg_2441.
9) D-Fructose 6-phosphate <=> alpha-D-Glucose 6-phosphate. alpha-D-Glucose 6-phosphate <=> D-Fructose 6-phosphate (R13199, EC 5.3.1.9). Catalysed by glucose-6-phosphate isomerase: FsymDg_4480.
10) alpha-D-Glucose 6-phosphate <=> beta-D-Glucose 6-phosphate (R02739, EC 5.3.1.9). Catalysed by glucose-6-phosphate isomerase: FsymDg_4480.

Reaction sequence 2 (genes listed for only part of it)
1) D-Ribulose 5-phosphate + Formaldehyde <=> D-arabino-Hex-3-ulose 6-phosphate. Reaction R05338. No gene is listed for this step.
2) D-arabino-Hex-3-ulose 6-phosphate <=> D-Fructose 6-phosphate. Reaction R05339. No gene is listed for this step.
3) D-Fructose 6-phosphate => D-Fructose 1,6-bisphosphate. ATP + D-Fructose 6-phosphate <=> ADP + D-Fructose 1,6-bisphosphate (R00756, EC 2.7.1.11). Catalysed by 6-phosphofructokinase 1: FsymDg_4192; ATP-dependent phosphofructokinase / diphosphate-dependent phosphofructokinase: FsymDg_3146.
4) D-Fructose 1,6-bisphosphate <=> D-Glyceraldehyde 3-phosphate. D-Fructose 1,6-bisphosphate <=> Glycerone phosphate + D-Glyceraldehyde 3-phosphate (R01068, EC 4.1.2.13). Catalysed by fructose-bisphosphate aldolase, class II: FsymDg_0609.

Further reactions
* D-Ribose 5-phosphate <=> 5-Phospho-alpha-D-ribose 1-diphosphate. ATP + D-Ribose 5-phosphate <=> AMP + 5-Phospho-alpha-D-ribose 1-diphosphate (R01049, EC 2.7.6.1). Catalysed by ribose-phosphate pyrophosphokinase: FsymDg_0742.
* D-Xylulose 5-phosphate => D-Glyceraldehyde 3-phosphate. D-Xylulose 5-phosphate + Orthophosphate <=> Acetyl phosphate + D-Glyceraldehyde 3-phosphate + H2O (R01621, EC 4.1.2.9). Catalysed by xylulose-5-phosphate/fructose-6-phosphate phosphoketolase: FsymDg_3626.
* D-Fructose 6-phosphate <=> D-Fructose 1,6-bisphosphate. Diphosphate + D-Fructose 6-phosphate <=> Orthophosphate + D-Fructose 1,6-bisphosphate (R00764, EC 2.7.1.90). Catalysed by ATP-dependent phosphofructokinase / diphosphate-dependent phosphofructokinase: FsymDg_3146.
* D-Fructose 1,6-bisphosphate => D-Fructose 6-phosphate. D-Fructose 1,6-bisphosphate + H2O <=> D-Fructose 6-phosphate + Orthophosphate (R00762, EC 3.1.3.11). Catalysed by fructose-1,6-bisphosphatase II: FsymDg_0803.
* alpha-D-Glucose 6-phosphate <=> beta-D-Fructose 6-phosphate (R02740, EC 5.3.1.9). Catalysed by glucose-6-phosphate isomerase: FsymDg_4480.
* D-Ribose <=> D-Ribose 5-phosphate. ATP + D-Ribose <=> ADP + D-Ribose 5-phosphate (R01051, EC 2.7.1.15). Catalysed by ribokinase: FsymDg_0069.
* alpha-D-Ribose 1-phosphate <=> D-Ribose 5-phosphate (R01057, EC 5.4.2.2). Catalysed by phosphoglucomutase: FsymDg_1552.
* 2-Deoxy-D-ribose 5-phosphate <=> D-Glyceraldehyde 3-phosphate. 2-Deoxy-D-ribose 5-phosphate <=> D-Glyceraldehyde 3-phosphate + Acetaldehyde (R01066, EC 4.1.2.4). Catalysed by deoxyribose-phosphate aldolase: FsymDg_1007.
* Deoxyribose <=> 2-Deoxy-D-ribose 5-phosphate. 2-Deoxy-D-ribose 5-phosphate + ADP <=> Deoxyribose + ATP (R02750, EC 2.7.1.15). Catalysed by ribokinase: FsymDg_0069.

The pathway described above: Pentose phosphate pathway - Candidatus Protofrankia datiscae
KEGG pathway fsy00030
Class: Metabolism > Carbohydrate metabolism

Modules complete in this genome
* Pentose phosphate pathway (Pentose phosphate cycle) (M00004)
* PRPP biosynthesis, ribose-5P => PRPP (M00005)
* Pentose phosphate pathway, oxidative phase, glucose-6P => ribulose-5P (M00006)
* Pentose phosphate pathway, non-oxidative phase, fructose-6P => ribose-5P (M00007)
